Organism: Sulfitobacter sediminilitoris. Proteins placed by automatic annotation (unreviewed entries).

Member: magnesium-protoporphyrin IX monomethyl ester (oxidative) cyclase (EC 1.14.13.81). Genes: acsF (GV827_17350, A0A6P0CE31)
  Mg-protoporphyrin IX 13-monomethyl ester + 3 NADPH + 3 O2 + 2 H(+) = 3,8-divinyl protochlorophyllide a + 3 NADP(+) + 5 H2O [RHEA:33235]
Member: 3,8-divinyl protochlorophyllide a 8-vinyl-reductase (NADPH) (EC 1.3.1.75). Genes: GV827_19035 (A0A6P0CE65)
  protochlorophyllide a + NADP(+) = 3,8-divinyl protochlorophyllide a + NADPH + H(+) [RHEA:48884]

Pathway: chlorophyll biosynthesis (porphyrin-containing compound metabolism) in Sulfitobacter sediminilitoris.
